# Starch and sucrose metabolism - Marinomonas arctica
KEGG pathway mard00500
Organism: Marinomonas arctica (Prokaryotes > Bacteria > other Gammaproteobacteria > Marinomonas)
Genes are placed on KEGG's reference pathway by orthology. The organism may not use every step.
Class: Metabolism > Carbohydrate metabolism

Glycogen biosynthesis, glucose-1P => glycogen/starch (module M00854, complete in this genome)
(1) D-Glucose 1-phosphate => UDP-glucose. UTP + D-Glucose 1-phosphate <=> Diphosphate + UDP-glucose (R00289, EC 2.7.7.9). Catalysed by UTP--glucose-1-phosphate uridylyltransferase: galU (IBG28_15435).
(2) UDP-glucose => Amylose. Reaction R00292. No gene is listed for this step.
(3) From the substrate of step 1: D-Glucose 1-phosphate => ADP-glucose. ATP + D-Glucose 1-phosphate <=> Diphosphate + ADP-glucose (R00948, EC 2.7.7.27). Catalysed by glucose-1-phosphate adenylyltransferase: glgC (IBG28_05005).
(4) ADP-glucose => Amylose. ADP-glucose + Amylose <=> ADP + Amylose (R02421, EC 2.4.1.21). Catalysed by starch synthase: glgA (IBG28_05000).
(5) Amylose <=> Starch (R02110, EC 2.4.1.18). Catalysed by 1,4-alpha-glucan branching enzyme: glgB (IBG28_14130).

Glycogen degradation, glycogen => glucose-6P (module M00855, partly present)
(1) Starch => D-Glucose 1-phosphate. Starch + Orthophosphate <=> Amylose + D-Glucose 1-phosphate (R02111, EC 2.4.1.1). Catalysed by glycogen phosphorylase: IBG28_03770.
(2) D-Glucose 1-phosphate <=> D-Glucose 6-phosphate (R08639, EC 5.4.2.2). Catalysed by phosphoglucomutase: IBG28_10435.

Further reactions
- Starch => Maltodextrin. Starch + n H2O <=> (n+1) Maltodextrin (R11261, EC 3.2.1.68). Catalysed by isoamylase: glgX (IBG28_14135).
- D-Glucose 1-phosphate => CDP-glucose. CTP + D-Glucose 1-phosphate <=> Diphosphate + CDP-glucose (R00956, EC 2.7.7.33). Catalysed by glucose-1-phosphate cytidylyltransferase: rfbF (IBG28_16555).
- D-Glucose => D-Glucose 6-phosphate. ATP + D-Glucose <=> ADP + D-Glucose 6-phosphate (R00299, EC 2.7.1.2). Catalysed by glucokinase: glk (IBG28_15895).
- D-Glucose 6-phosphate <=> D-Fructose 6-phosphate (R00771, EC 5.3.1.9). Catalysed by glucose-6-phosphate isomerase: pgi (IBG28_18135).
- Cellobiose => D-Glucose. Cellobiose + H2O <=> 2 D-Glucose (R00306, EC 3.2.1.21). Catalysed by beta-glucosidase: IBG28_01035; beta-glucosidase: IBG28_20135.
- Cellodextrin => Cellobiose + D-Glucose. Cellodextrin + (n-2) H2O <=> (n-2) D-Glucose + Cellobiose (R02887, EC 3.2.1.21). Catalysed by beta-glucosidase: IBG28_01035; beta-glucosidase: IBG28_20135.
- Maltose => D-Glucose. Maltose + H2O <=> 2 D-Glucose (R00028, EC 3.2.1.20). Catalysed by alpha-glucosidase: IBG28_00105, IBG28_07950, IBG28_10790, IBG28_20355.
- Sucrose => D-Glucose + D-Fructose. Sucrose + H2O <=> D-Fructose + D-Glucose (R00801, EC 3.2.1.20, 3.2.1.26). Catalysed by alpha-glucosidase: IBG28_00105, IBG28_07950, IBG28_10790, IBG28_20355; beta-fructofuranosidase: IBG28_08005.
- D-Fructose => D-Fructose 6-phosphate. ATP + D-Fructose <=> ADP + D-Fructose 6-phosphate (R00760, EC 2.7.1.4). Catalysed by fructokinase: IBG28_20380.
- Sucrose <=> D-Fructose + D-Glucose 1-phosphate. Sucrose + Orthophosphate <=> D-Fructose + D-Glucose 1-phosphate (R00803, EC 2.4.1.7). Catalysed by sucrose phosphorylase: IBG28_12680.
- Sucrose 6-phosphate => D-Fructose + D-Glucose 6-phosphate. Sucrose 6-phosphate + H2O <=> D-Fructose + D-Glucose 6-phosphate (R03921, EC 3.2.1.26). Catalysed by beta-fructofuranosidase: IBG28_08005.
- Sucrose => D-Fructose + Amylose. Sucrose + Amylose <=> D-Fructose + Amylose (R01823, EC 2.4.1.4). Catalysed by amylosucrase: IBG28_01405.
- beta-D-Glucoside => D-Glucose. beta-D-Glucoside + H2O <=> D-Glucose + ROH (R03527, EC 3.2.1.21). Catalysed by beta-glucosidase: IBG28_01035; beta-glucosidase: IBG28_20135.

Modules complete in this genome
- Glycogen biosynthesis, glucose-1P => glycogen/starch (M00854)
